Pathway: Fatty acid biosynthesis - Deinococcus actinosclerus
KEGG pathway dab00061
Organism: Deinococcus actinosclerus (Prokaryotes > Bacteria > Deinococcota > Deinococcus)
The steps and any description are KEGG's general ones. This genome's genes are matched to them by orthology.
Class: Metabolism > Lipid metabolism

## Fatty acid biosynthesis, elongation (module M00083, complete in this genome)
1. Acetyl-[acyl-carrier protein] + Malonyl-[acyl-carrier protein] => Acetoacetyl-[acp]. Acetyl-[acyl-carrier protein] + Malonyl-[acyl-carrier protein] <=> Acetoacetyl-[acp] + CO2 + Acyl-carrier protein (R04355, EC 2.3.1.179). Catalysed by 3-oxoacyl-[acyl-carrier-protein] synthase II: AUC44_12410.
2. Acetoacetyl-[acp] <=> (3R)-3-Hydroxybutanoyl-[acyl-carrier protein]. (3R)-3-Hydroxybutanoyl-[acyl-carrier protein] + NADP+ <=> Acetoacetyl-[acp] + NADPH + H+ (R04533, EC 1.1.1.100). Catalysed by 3-oxoacyl-[acyl-carrier protein] reductase: AUC44_03460, AUC44_03625, AUC44_12400.
3. (3R)-3-Hydroxybutanoyl-[acyl-carrier protein] <=> But-2-enoyl-[acyl-carrier protein]. (3R)-3-Hydroxybutanoyl-[acyl-carrier protein] <=> But-2-enoyl-[acyl-carrier protein] + H2O (R04428, EC 4.2.1.59). Catalysed by 3-hydroxyacyl-[acyl-carrier-protein] dehydratase: AUC44_08135.
4. But-2-enoyl-[acyl-carrier protein] <=> Butyryl-[acp]. Butyryl-[acp] + NAD+ <=> But-2-enoyl-[acyl-carrier protein] + NADH + H+ (R04429, EC 1.3.1.9). Catalysed by enoyl-[acyl-carrier protein] reductase I: AUC44_01060. Alternatively: Butyryl-[acp] + NADP+ <=> But-2-enoyl-[acyl-carrier protein] + NADPH + H+ (R04430, EC 1.3.1.10). Catalysed by enoyl-[acyl-carrier protein] reductase I: AUC44_01060.
5. Butyryl-[acp] + Malonyl-[acyl-carrier protein] => 3-Oxohexanoyl-[acp]. Butyryl-[acp] + Malonyl-[acyl-carrier protein] <=> 3-Oxohexanoyl-[acp] + CO2 + Acyl-carrier protein (R04952, EC 2.3.1.179). Catalysed by 3-oxoacyl-[acyl-carrier-protein] synthase II: AUC44_12410.
6. 3-Oxohexanoyl-[acp] <=> (3R)-3-Hydroxyhexanoyl-[acyl-carrier protein]. (3R)-3-Hydroxyhexanoyl-[acyl-carrier protein] + NADP+ <=> 3-Oxohexanoyl-[acp] + NADPH + H+ (R04953, EC 1.1.1.100). Catalysed by 3-oxoacyl-[acyl-carrier protein] reductase: AUC44_03460, AUC44_03625, AUC44_12400.
7. (3R)-3-Hydroxyhexanoyl-[acyl-carrier protein] <=> trans-Hex-2-enoyl-[acp]. (3R)-3-Hydroxyhexanoyl-[acyl-carrier protein] <=> trans-Hex-2-enoyl-[acp] + H2O (R04954, EC 4.2.1.59). Catalysed by 3-hydroxyacyl-[acyl-carrier-protein] dehydratase: AUC44_08135.
8. trans-Hex-2-enoyl-[acp] <=> Hexanoyl-[acp]. Hexanoyl-[acp] + NAD+ <=> trans-Hex-2-enoyl-[acp] + NADH + H+ (R04955, EC 1.3.1.9). Catalysed by enoyl-[acyl-carrier protein] reductase I: AUC44_01060. Alternatively: Hexanoyl-[acp] + NADP+ <=> trans-Hex-2-enoyl-[acp] + NADPH + H+ (R04956, EC 1.3.1.10). Catalysed by enoyl-[acyl-carrier protein] reductase I: AUC44_01060.
9. Hexanoyl-[acp] + Malonyl-[acyl-carrier protein] => 3-Oxooctanoyl-[acp]. Hexanoyl-[acp] + Malonyl-[acyl-carrier protein] <=> 3-Oxooctanoyl-[acp] + CO2 + Acyl-carrier protein (R04957, EC 2.3.1.179). Catalysed by 3-oxoacyl-[acyl-carrier-protein] synthase II: AUC44_12410.
10. 3-Oxooctanoyl-[acp] <=> (3R)-3-Hydroxyoctanoyl-[acyl-carrier protein]. (3R)-3-Hydroxyoctanoyl-[acyl-carrier protein] + NADP+ <=> 3-Oxooctanoyl-[acp] + NADPH + H+ (R04536, EC 1.1.1.100). Catalysed by 3-oxoacyl-[acyl-carrier protein] reductase: AUC44_03460, AUC44_03625, AUC44_12400.
11. (3R)-3-Hydroxyoctanoyl-[acyl-carrier protein] <=> trans-Oct-2-enoyl-[acp]. (3R)-3-Hydroxyoctanoyl-[acyl-carrier protein] <=> trans-Oct-2-enoyl-[acp] + H2O (R04537, EC 4.2.1.59). Catalysed by 3-hydroxyacyl-[acyl-carrier-protein] dehydratase: AUC44_08135.
12. trans-Oct-2-enoyl-[acp] <=> Octanoyl-[acp]. Octanoyl-[acp] + NAD+ <=> trans-Oct-2-enoyl-[acp] + NADH + H+ (R04958, EC 1.3.1.9). Catalysed by enoyl-[acyl-carrier protein] reductase I: AUC44_01060. Alternatively: Octanoyl-[acp] + NADP+ <=> trans-Oct-2-enoyl-[acp] + NADPH + H+ (R04959, EC 1.3.1.10). Catalysed by enoyl-[acyl-carrier protein] reductase I: AUC44_01060.
13. Octanoyl-[acp] + Malonyl-[acyl-carrier protein] => 3-Oxodecanoyl-[acp]. Octanoyl-[acp] + Malonyl-[acyl-carrier protein] <=> 3-Oxodecanoyl-[acp] + CO2 + Acyl-carrier protein (R04960, EC 2.3.1.179). Catalysed by 3-oxoacyl-[acyl-carrier-protein] synthase II: AUC44_12410.
14. 3-Oxodecanoyl-[acp] <=> (3R)-3-Hydroxydecanoyl-[acyl-carrier protein]. (3R)-3-Hydroxydecanoyl-[acyl-carrier protein] + NADP+ <=> 3-Oxodecanoyl-[acp] + NADPH (R04534, EC 1.1.1.100). Catalysed by 3-oxoacyl-[acyl-carrier protein] reductase: AUC44_03460, AUC44_03625, AUC44_12400.
15. (3R)-3-Hydroxydecanoyl-[acyl-carrier protein] <=> trans-Dec-2-enoyl-[acp]. (3R)-3-Hydroxydecanoyl-[acyl-carrier protein] <=> trans-Dec-2-enoyl-[acp] + H2O (R04535, EC 4.2.1.59). Catalysed by 3-hydroxyacyl-[acyl-carrier-protein] dehydratase: AUC44_08135.
16. trans-Dec-2-enoyl-[acp] <=> Decanoyl-[acp]. Decanoyl-[acp] + NAD+ <=> trans-Dec-2-enoyl-[acp] + NADH + H+ (R04961, EC 1.3.1.9). Catalysed by enoyl-[acyl-carrier protein] reductase I: AUC44_01060. Alternatively: Decanoyl-[acp] + NADP+ <=> trans-Dec-2-enoyl-[acp] + NADPH + H+ (R04962, EC 1.3.1.10). Catalysed by enoyl-[acyl-carrier protein] reductase I: AUC44_01060.
17. Decanoyl-[acp] + Malonyl-[acyl-carrier protein] => 3-Oxododecanoyl-[acp]. Decanoyl-[acp] + Malonyl-[acyl-carrier protein] <=> 3-Oxododecanoyl-[acp] + CO2 + Acyl-carrier protein (R04963, EC 2.3.1.179). Catalysed by 3-oxoacyl-[acyl-carrier-protein] synthase II: AUC44_12410.
18. 3-Oxododecanoyl-[acp] <=> (3R)-3-Hydroxydodecanoyl-[acyl-carrier protein]. (3R)-3-Hydroxydodecanoyl-[acyl-carrier protein] + NADP+ <=> 3-Oxododecanoyl-[acp] + NADPH + H+ (R04964, EC 1.1.1.100). Catalysed by 3-oxoacyl-[acyl-carrier protein] reductase: AUC44_03460, AUC44_03625, AUC44_12400.
19. (3R)-3-Hydroxydodecanoyl-[acyl-carrier protein] <=> trans-Dodec-2-enoyl-[acp]. (3R)-3-Hydroxydodecanoyl-[acyl-carrier protein] <=> trans-Dodec-2-enoyl-[acp] + H2O (R04965, EC 4.2.1.59). Catalysed by 3-hydroxyacyl-[acyl-carrier-protein] dehydratase: AUC44_08135.
20. trans-Dodec-2-enoyl-[acp] <=> Dodecanoyl-[acyl-carrier protein]. Dodecanoyl-[acyl-carrier protein] + NAD+ <=> trans-Dodec-2-enoyl-[acp] + NADH + H+ (R04724, EC 1.3.1.9). Catalysed by enoyl-[acyl-carrier protein] reductase I: AUC44_01060. Alternatively: Dodecanoyl-[acyl-carrier protein] + NADP+ <=> trans-Dodec-2-enoyl-[acp] + NADPH + H+ (R04725, EC 1.3.1.10). Catalysed by enoyl-[acyl-carrier protein] reductase I: AUC44_01060.
21. Dodecanoyl-[acyl-carrier protein] + Malonyl-[acyl-carrier protein] => 3-Oxotetradecanoyl-[acp]. Dodecanoyl-[acyl-carrier protein] + Malonyl-[acyl-carrier protein] <=> 3-Oxotetradecanoyl-[acp] + CO2 + Acyl-carrier protein (R04726, EC 2.3.1.179). Catalysed by 3-oxoacyl-[acyl-carrier-protein] synthase II: AUC44_12410.
22. 3-Oxotetradecanoyl-[acp] <=> (3R)-3-Hydroxytetradecanoyl-[acyl-carrier protein]. (3R)-3-Hydroxytetradecanoyl-[acyl-carrier protein] + NADP+ <=> 3-Oxotetradecanoyl-[acp] + NADPH + H+ (R04566, EC 1.1.1.100). Catalysed by 3-oxoacyl-[acyl-carrier protein] reductase: AUC44_03460, AUC44_03625, AUC44_12400.
23. (3R)-3-Hydroxytetradecanoyl-[acyl-carrier protein] <=> trans-Tetradec-2-enoyl-[acp]. (3R)-3-Hydroxytetradecanoyl-[acyl-carrier protein] <=> trans-Tetradec-2-enoyl-[acp] + H2O (R04568, EC 4.2.1.59). Catalysed by 3-hydroxyacyl-[acyl-carrier-protein] dehydratase: AUC44_08135.
24. trans-Tetradec-2-enoyl-[acp] <=> Tetradecanoyl-[acp]. Tetradecanoyl-[acp] + NAD+ <=> trans-Tetradec-2-enoyl-[acp] + NADH + H+ (R04966, EC 1.3.1.9). Catalysed by enoyl-[acyl-carrier protein] reductase I: AUC44_01060. Alternatively: Tetradecanoyl-[acp] + NADP+ <=> trans-Tetradec-2-enoyl-[acp] + NADPH + H+ (R04967, EC 1.3.1.10). Catalysed by enoyl-[acyl-carrier protein] reductase I: AUC44_01060.
25. Tetradecanoyl-[acp] + Malonyl-[acyl-carrier protein] => 3-Oxohexadecanoyl-[acp]. Tetradecanoyl-[acp] + Malonyl-[acyl-carrier protein] <=> 3-Oxohexadecanoyl-[acp] + CO2 + Acyl-carrier protein (R04968, EC 2.3.1.179). Catalysed by 3-oxoacyl-[acyl-carrier-protein] synthase II: AUC44_12410.
26. 3-Oxohexadecanoyl-[acp] <=> (3R)-3-Hydroxypalmitoyl-[acyl-carrier protein]. (3R)-3-Hydroxypalmitoyl-[acyl-carrier protein] + NADP+ <=> 3-Oxohexadecanoyl-[acp] + NADPH + H+ (R04543, EC 1.1.1.100). Catalysed by 3-oxoacyl-[acyl-carrier protein] reductase: AUC44_03460, AUC44_03625, AUC44_12400.
27. (3R)-3-Hydroxypalmitoyl-[acyl-carrier protein] <=> trans-Hexadec-2-enoyl-[acp]. (3R)-3-Hydroxypalmitoyl-[acyl-carrier protein] <=> trans-Hexadec-2-enoyl-[acp] + H2O (R04544, EC 4.2.1.59). Catalysed by 3-hydroxyacyl-[acyl-carrier-protein] dehydratase: AUC44_08135.
28. trans-Hexadec-2-enoyl-[acp] <=> Hexadecanoyl-[acp]. Hexadecanoyl-[acp] + NAD+ <=> trans-Hexadec-2-enoyl-[acp] + NADH + H+ (R04969, EC 1.3.1.9). Catalysed by enoyl-[acyl-carrier protein] reductase I: AUC44_01060. Alternatively: Hexadecanoyl-[acp] + NADP+ <=> trans-Hexadec-2-enoyl-[acp] + NADPH + H+ (R04970, EC 1.3.1.10). Catalysed by enoyl-[acyl-carrier protein] reductase I: AUC44_01060.

## Fatty acid biosynthesis, initiation (module M00082, complete in this genome)
1. Acetyl-CoA <=> Malonyl-CoA. ATP + Acetyl-CoA + HCO3- <=> ADP + Orthophosphate + Malonyl-CoA (R00742, EC 6.4.1.2). Catalysed by acetyl-CoA carboxylase, biotin carboxylase subunit: AUC44_13230; acetyl-CoA carboxylase carboxyl transferase subunit alpha: AUC44_14790; acetyl-CoA carboxylase carboxyl transferase subunit beta: AUC44_14795; acetyl-CoA carboxylase biotin carboxyl carrier protein: AUC44_13225.
2. Malonyl-CoA => Malonyl-[acyl-carrier protein]. Malonyl-CoA + Acyl-carrier protein <=> CoA + Malonyl-[acyl-carrier protein] (R01626, EC 2.3.1.39). Catalysed by [acyl-carrier-protein] S-malonyltransferase: AUC44_12390.
3. From the substrate of step 1: Acetyl-CoA => Acetyl-[acyl-carrier protein]. Reaction R01624. No gene is listed for this step.
4. Acetyl-[acyl-carrier protein] + Malonyl-[acyl-carrier protein] => Acetoacetyl-[acp]. Reaction R04355 (AUC44_12410), as in step 1 of module M00083.
* Alternative to steps 3-4: Acetyl-CoA + Malonyl-[acyl-carrier protein] => Acetoacetyl-[acp]. Acetyl-CoA + Malonyl-[acyl-carrier protein] <=> Acetoacetyl-[acp] + CoA + CO2 (R10707, EC 2.3.1.180). Catalysed by 3-oxoacyl-[acyl-carrier-protein] synthase III: AUC44_03705, AUC44_12385.

## Further reactions
* Hexadecanoic acid => Palmitoyl-CoA. ATP + Hexadecanoic acid + CoA <=> AMP + Palmitoyl-CoA + Diphosphate (R01280, EC 6.2.1.3). Catalysed by long-chain-fatty-acid---CoA ligase: AUC44_10190, AUC44_11055.
* Acyl-[acyl-carrier protein] + Malonyl-[acyl-carrier protein] => 3-Oxoacyl-[acyl-carrier protein]. Acyl-[acyl-carrier protein] + Malonyl-[acyl-carrier protein] <=> 3-Oxoacyl-[acyl-carrier protein] + CO2 + Acyl-carrier protein (R02768, EC 2.3.1.179). Catalysed by 3-oxoacyl-[acyl-carrier-protein] synthase II: AUC44_12410.
* 3-Oxoacyl-[acyl-carrier protein] <=> (3R)-3-Hydroxyacyl-[acyl-carrier protein]. (3R)-3-Hydroxyacyl-[acyl-carrier protein] + NADP+ <=> 3-Oxoacyl-[acyl-carrier protein] + NADPH + H+ (R02767, EC 1.1.1.100). Catalysed by 3-oxoacyl-[acyl-carrier protein] reductase: AUC44_03460, AUC44_03625, AUC44_12400.
* (3R)-3-Hydroxyacyl-[acyl-carrier protein] <=> trans-2,3-Dehydroacyl-[acyl-carrier protein]. (3R)-3-Hydroxyacyl-[acyl-carrier protein] <=> trans-2,3-Dehydroacyl-[acyl-carrier protein] + H2O (R10208, EC 4.2.1.59). Catalysed by 3-hydroxyacyl-[acyl-carrier-protein] dehydratase: AUC44_08135.
* trans-2,3-Dehydroacyl-[acyl-carrier protein] <=> Acyl-[acyl-carrier protein]. Acyl-[acyl-carrier protein] + NAD+ <=> trans-2,3-Dehydroacyl-[acyl-carrier protein] + NADH + H+ (R01403, EC 1.3.1.9). Catalysed by enoyl-[acyl-carrier protein] reductase I: AUC44_01060.
* trans-2,3-Dehydroacyl-[acyl-carrier protein] <=> Acyl-[acyl-carrier protein]. Acyl-[acyl-carrier protein] + NADP+ <=> trans-2,3-Dehydroacyl-[acyl-carrier protein] + NADPH + H+ (R01404, EC 1.3.1.10). Catalysed by enoyl-[acyl-carrier protein] reductase I: AUC44_01060.
* Hexadecanoyl-[acp] + Malonyl-[acyl-carrier protein] => 3-Oxostearoyl-[acp]. Hexadecanoyl-[acp] + Malonyl-[acyl-carrier protein] <=> 3-Oxostearoyl-[acp] + Acyl-carrier protein + CO2 (R07762, EC 2.3.1.179). Catalysed by 3-oxoacyl-[acyl-carrier-protein] synthase II: AUC44_12410.
* 3-Oxostearoyl-[acp] <=> (3R)-3-Hydroxyoctadecanoyl-[acyl-carrier protein]. 3-Oxostearoyl-[acp] + NADPH + H+ <=> (3R)-3-Hydroxyoctadecanoyl-[acyl-carrier protein] + NADP+ (R07763, EC 1.1.1.100). Catalysed by 3-oxoacyl-[acyl-carrier protein] reductase: AUC44_03460, AUC44_03625, AUC44_12400.
* (3R)-3-Hydroxyoctadecanoyl-[acyl-carrier protein] <=> (2E)-Octadecenoyl-[acp]. (3R)-3-Hydroxyoctadecanoyl-[acyl-carrier protein] <=> (2E)-Octadecenoyl-[acp] + H2O (R07764, EC 2.3.1.-, 4.2.1.-). Catalysed by 3-hydroxyacyl-[acyl-carrier-protein] dehydratase: AUC44_08135.
* (2E)-Octadecenoyl-[acp] <=> Octadecanoyl-[acyl-carrier protein]. (2E)-Octadecenoyl-[acp] + NADH + H+ <=> Octadecanoyl-[acyl-carrier protein] + NAD+ (R07765, EC 1.3.1.9). Catalysed by enoyl-[acyl-carrier protein] reductase I: AUC44_01060.
* Octadecanoyl-[acyl-carrier protein] => Oleoyl-[acyl-carrier protein]. Octadecanoyl-[acyl-carrier protein] + 2 Reduced ferredoxin + Oxygen + 2 H+ <=> Oleoyl-[acyl-carrier protein] + 2 Oxidized ferredoxin + 2 H2O (R03370, EC 1.14.19.2). Catalysed by acyl-[acyl-carrier protein] desaturase: AUC44_13950.
* Hexadecanoyl-[acp] => Hexadecenoyl-[acyl-carrier protein]. Hexadecanoyl-[acp] + 2 Reduced ferredoxin + Oxygen + 2 H+ <=> Hexadecenoyl-[acyl-carrier protein] + 2 Oxidized ferredoxin + 2 H2O (R08161, EC 1.14.19.2). Catalysed by acyl-[acyl-carrier protein] desaturase: AUC44_13950.
* Long-chain fatty acid => Long-chain acyl-CoA. ATP + Long-chain fatty acid + CoA <=> AMP + Diphosphate + Long-chain acyl-CoA (R00390, EC 6.2.1.3). Catalysed by long-chain-fatty-acid---CoA ligase: AUC44_10190, AUC44_11055.

## Other genes on the map
* AUC44_12405: acyl carrier protein [K02078]

## Modules complete in this genome
* beta-Oxidation, acyl-CoA synthesis (M00086)
* Fatty acid biosynthesis, initiation (M00082)
* Fatty acid biosynthesis, elongation (M00083)
